AGORA2 Lactobacillus suebicus DSM 5007 KCTC 3549: Tryptophan metabolism
Organism: Lactobacillus suebicus DSM 5007 KCTC 3549
8 reactions and 7 genes.
Reactions are grouped by the subsystem they have in other AGORA2 strains.

1. anthranilate synthase, EC 4.1.3.27
   chorismate + L-glutamine => anthranilate + L-glutamate + H+ + Pyruvate  (cytoplasm)
   Genes: GSK_RS02160 and GSK_RS02165
   MetaNetX MNXR32743

2. anthranilate phosphoribosyltransferase, EC 2.4.2.18
   anthranilate + 5-Phospho-alpha-D-ribose 1-diphosphate => Diphosphate + N-(5-Phospho-D-ribosyl)anthranilate  (cytoplasm)
   Genes: GSK_RS02170
   MetaNetX MNXR68365

3. phosphoribosylanthranilate isomerase, EC 5.3.1.24
   N-(5-Phospho-D-ribosyl)anthranilate <=> 1-(2-Carboxyphenylamino)-1-deoxy-D-ribulose 5-phosphate  (cytoplasm)
   Genes: GSK_RS13380
   MetaNetX MNXR4422

4. indole-3-glycerol-phosphate synthase, EC 4.1.1.48
   1-(2-Carboxyphenylamino)-1-deoxy-D-ribulose 5-phosphate + H+ => C-(3-Indolyl)-glycerol 3-phosphate + CO2 + H2O  (cytoplasm)
   Genes: GSK_RS02175
   MetaNetX MNXR3091

5. tryptophan synthase (indoleglycerol phosphate), EC 4.2.1.20
   C-(3-Indolyl)-glycerol 3-phosphate + L-serine => Glyceraldehyde 3-phosphate + H2O + L-tryptophan  (cytoplasm)
   Genes: GSK_RS02185 and GSK_RS02190
   MetaNetX MNXR7565

6. (1S,2R)-1-C-(indol-3-yl)glycerol 3-phosphate, EC 4.2.1.20
   C-(3-Indolyl)-glycerol 3-phosphate <=> Glyceraldehyde 3-phosphate + Indole  (cytoplasm)
   Genes: GSK_RS02185 and GSK_RS02190
   MetaNetX MNXR9546

7. tryptophan synthase (indole), EC 4.2.1.122, 4.2.1.20
   Indole + L-serine => H2O + L-tryptophan  (cytoplasm)
   Genes: GSK_RS02190 and GSK_RS02185

8. anthranilate synthase 2, EC 4.1.3.27
   chorismate + Ammonium => anthranilate + H2O + H+ + Pyruvate  (cytoplasm)
   Genes: GSK_RS02165 and GSK_RS02160
   MetaNetX MNXR81688